Lipoic acid metabolism - Alicycliphilus denitrificans BC
KEGG pathway adn00785
Organism: Alicycliphilus denitrificans BC (Prokaryotes > Bacteria > Betaproteobacteria > Alicycliphilus)
Genes are placed on KEGG's reference pathway by orthology. The organism may not use every step.
Class: Metabolism > Metabolism of cofactors and vitamins

Pyruvate oxidation, pyruvate => acetyl-CoA (module M00307, complete in this genome)
1. Pyruvate + Thiamin diphosphate => 2-(alpha-Hydroxyethyl)thiamine diphosphate. Pyruvate + Thiamin diphosphate <=> 2-(alpha-Hydroxyethyl)thiamine diphosphate + CO2 (R00014, EC 1.2.4.1). Catalysed by pyruvate dehydrogenase E1 component: Alide_2039, Alide_2226.
2. 2-(alpha-Hydroxyethyl)thiamine diphosphate + Enzyme N6-(lipoyl)lysine <=> [Dihydrolipoyllysine-residue acetyltransferase] S-acetyldihydrolipoyllysine + Thiamin diphosphate (R03270, EC 1.2.4.1). Catalysed by pyruvate dehydrogenase E1 component: Alide_2039, Alide_2226.
3. [Dihydrolipoyllysine-residue acetyltransferase] S-acetyldihydrolipoyllysine => Acetyl-CoA + Enzyme N6-(dihydrolipoyl)lysine. Acetyl-CoA + Enzyme N6-(dihydrolipoyl)lysine <=> CoA + [Dihydrolipoyllysine-residue acetyltransferase] S-acetyldihydrolipoyllysine (R02569, EC 2.3.1.12). Catalysed by pyruvate dehydrogenase E2 component (dihydrolipoyllysine-residue acetyltransferase): Alide_2407, Alide_2227.
- Alternative to steps 1-3: Pyruvate => Acetyl-CoA. Pyruvate + CoA + NAD+ <=> Acetyl-CoA + CO2 + NADH + H+ (R00209, EC 1.2.1.104). Catalysed by pyruvate dehydrogenase E1 component: Alide_2039, Alide_2226; dihydrolipoyl dehydrogenase: Alide_0631, Alide_2668, Alide_2406, Alide_2228; pyruvate dehydrogenase E2 component (dihydrolipoyllysine-residue acetyltransferase): Alide_2407, Alide_2227.
4. Enzyme N6-(dihydrolipoyl)lysine <=> Enzyme N6-(lipoyl)lysine. Enzyme N6-(dihydrolipoyl)lysine + NAD+ <=> Enzyme N6-(lipoyl)lysine + NADH + H+ (R07618, EC 1.8.1.4). Catalysed by dihydrolipoyl dehydrogenase: Alide_0631, Alide_2668, Alide_2406, Alide_2228.

Lipoic acid biosynthesis, plants and bacteria, octanoyl-ACP => dihydrolipoyl-E2/H (module M00881, complete in this genome)
1. Octanoyl-[acp] => [Lipoyl-carrier protein E2]-N6-octanoyl-L-lysine. Octanoyl-[acp] + Lipoyl-carrier protein E2 <=> [Lipoyl-carrier protein E2]-N6-octanoyl-L-lysine + Acyl-carrier protein (R12427, EC 2.3.1.181). Catalysed by lipoyl(octanoyl) transferase: Alide_0430.
2. [Lipoyl-carrier protein E2]-N6-octanoyl-L-lysine => Enzyme N6-(dihydrolipoyl)lysine. [Lipoyl-carrier protein E2]-N6-octanoyl-L-lysine + [Fe-S] cluster scaffold protein carrying a [4Fe-4S]2+ cluster + 2 S-Adenosyl-L-methionine + 2 Reduced [2Fe-2S] ferredoxin + 8 H+ <=> Enzyme N6-(dihydrolipoyl)lysine + [Fe-S] cluster scaffold protein + 2 Hydrogen sulfide + 4 Fe2+ + 2 L-Methionine + 2 5'-Deoxyadenosine + 2 Oxidized [2Fe-2S] ferredoxin (R12423, EC 2.8.1.8). Catalysed by lipoyl synthase: Alide_0429.
3. From the substrate of step 1: Octanoyl-[acp] => [Glycine cleavage system H]-N6-octanoyl-L-lysine. Octanoyl-[acp] + Glycine cleavage system H <=> [Glycine cleavage system H]-N6-octanoyl-L-lysine + Acyl-carrier protein (R12428, EC 2.3.1.181). Catalysed by lipoyl(octanoyl) transferase: Alide_0430.
4. [Glycine cleavage system H]-N6-octanoyl-L-lysine => Dihydrolipoylprotein. [Glycine cleavage system H]-N6-octanoyl-L-lysine + [Fe-S] cluster scaffold protein carrying a [4Fe-4S]2+ cluster + 2 S-Adenosyl-L-methionine + 2 Reduced [2Fe-2S] ferredoxin + 8 H+ <=> Dihydrolipoylprotein + [Fe-S] cluster scaffold protein + 2 Hydrogen sulfide + 4 Fe2+ + 2 L-Methionine + 2 5'-Deoxyadenosine + 2 Oxidized [2Fe-2S] ferredoxin (R12424, EC 2.8.1.8). Catalysed by lipoyl synthase: Alide_0429.

Glycine cleavage system (module M00621, complete in this genome)
1. Glycine + Lipoylprotein <=> [Protein]-S8-aminomethyldihydrolipoyllysine + CO2 (R03425, EC 1.4.4.2). Catalysed by glycine cleavage system P protein (glycine dehydrogenase): Alide_2349.
2. [Protein]-S8-aminomethyldihydrolipoyllysine + Tetrahydrofolate <=> Dihydrolipoylprotein + 5,10-Methylenetetrahydrofolate + Ammonia (R04125, EC 2.1.2.10). Catalysed by glycine cleavage system T protein (aminomethyltransferase): Alide_2347.
3. Dihydrolipoylprotein <=> Lipoylprotein. Dihydrolipoylprotein + NAD+ <=> Lipoylprotein + NADH + H+ (R03815, EC 1.8.1.4). Catalysed by dihydrolipoyl dehydrogenase: Alide_0631, Alide_2668, Alide_2406, Alide_2228.
4. From the substrate of step 2: Glycine + Tetrahydrofolate => Ammonia + 5,10-Methylenetetrahydrofolate. Glycine + Tetrahydrofolate + NAD+ <=> 5,10-Methylenetetrahydrofolate + Ammonia + CO2 + NADH + H+ (R01221, EC 1.4.1.27). Catalysed by glycine cleavage system P protein (glycine dehydrogenase): Alide_2349; dihydrolipoyl dehydrogenase: Alide_0631, Alide_2668, Alide_2406, Alide_2228; glycine cleavage system T protein (aminomethyltransferase): Alide_2347; glycine cleavage system H protein: Alide_2348.

Further reactions
- Links Enzyme N6-(dihydrolipoyl)lysine + 2-Methylpropanoyl-CoA and [Dihydrolipoyllysine-residue (2-methylpropanoyl)transferase] S-(2-methylpropanoyl)dihydrolipoyllysine. 2-Methylpropanoyl-CoA + Enzyme N6-(dihydrolipoyl)lysine <=> CoA + [Dihydrolipoyllysine-residue (2-methylpropanoyl)transferase] S-(2-methylpropanoyl)dihydrolipoyllysine (R02662, EC 2.3.1.168). Catalysed by 2-oxoisovalerate dehydrogenase E2 component (dihydrolipoyl transacylase): Alide_0630.
- Links Enzyme N6-(dihydrolipoyl)lysine + (S)-2-Methylbutanoyl-CoA and [Dihydrolipoyllysine-residue (2-methylpropanoyl)transferase] S-(2-methylbutanoyl)dihydrolipoyllysine. (S)-2-Methylbutanoyl-CoA + Enzyme N6-(dihydrolipoyl)lysine <=> CoA + [Dihydrolipoyllysine-residue (2-methylpropanoyl)transferase] S-(2-methylbutanoyl)dihydrolipoyllysine (R03174, EC 2.3.1.168). Catalysed by 2-oxoisovalerate dehydrogenase E2 component (dihydrolipoyl transacylase): Alide_0630.
- Links Enzyme N6-(dihydrolipoyl)lysine + 3-Methylbutanoyl-CoA and [Dihydrolipoyllysine-residue (2-methylpropanoyl)transferase] S-(3-methylbutanoyl)dihydrolipoyllysine. 3-Methylbutanoyl-CoA + Enzyme N6-(dihydrolipoyl)lysine <=> CoA + [Dihydrolipoyllysine-residue (2-methylpropanoyl)transferase] S-(3-methylbutanoyl)dihydrolipoyllysine (R04097, EC 2.3.1.168). Catalysed by 2-oxoisovalerate dehydrogenase E2 component (dihydrolipoyl transacylase): Alide_0630.
- 2-Oxoglutarate + Thiamin diphosphate => 3-Carboxy-1-hydroxypropyl-ThPP. 2-Oxoglutarate + Thiamin diphosphate <=> 3-Carboxy-1-hydroxypropyl-ThPP + CO2 (R00621, EC 1.2.4.2). Catalysed by 2-oxoglutarate dehydrogenase E1 component: Alide_2670.
- 3-Carboxy-1-hydroxypropyl-ThPP + Enzyme N6-(lipoyl)lysine <=> [Dihydrolipoyllysine-residue succinyltransferase] S-succinyldihydrolipoyllysine + Thiamin diphosphate (R03316, EC 1.2.4.2). Catalysed by 2-oxoglutarate dehydrogenase E1 component: Alide_2670.
- Links Thiamin diphosphate + 3-Methyl-2-oxobutanoic acid and 2-Methyl-1-hydroxypropyl-ThPP. 3-Methyl-2-oxobutanoic acid + Thiamin diphosphate <=> 2-Methyl-1-hydroxypropyl-ThPP + CO2 (R07599, EC 1.2.4.4). Catalysed by 2-oxoisovalerate dehydrogenase E1 component subunit alpha: Alide_0628; 2-oxoisovalerate dehydrogenase E1 component subunit beta: Alide_0629.
- Links 2-Methyl-1-hydroxypropyl-ThPP + Enzyme N6-(lipoyl)lysine and Thiamin diphosphate + [Dihydrolipoyllysine-residue (2-methylpropanoyl)transferase] S-(2-methylpropanoyl)dihydrolipoyllysine. 2-Methyl-1-hydroxypropyl-ThPP + Enzyme N6-(lipoyl)lysine <=> [Dihydrolipoyllysine-residue (2-methylpropanoyl)transferase] S-(2-methylpropanoyl)dihydrolipoyllysine + Thiamin diphosphate (R07600, EC 1.2.4.4). Catalysed by 2-oxoisovalerate dehydrogenase E1 component subunit alpha: Alide_0628; 2-oxoisovalerate dehydrogenase E1 component subunit beta: Alide_0629.
- Links Thiamin diphosphate + 4-Methyl-2-oxopentanoate and 3-Methyl-1-hydroxybutyl-ThPP. 4-Methyl-2-oxopentanoate + Thiamin diphosphate <=> 3-Methyl-1-hydroxybutyl-ThPP + CO2 (R07601, EC 1.2.4.4). Catalysed by 2-oxoisovalerate dehydrogenase E1 component subunit alpha: Alide_0628; 2-oxoisovalerate dehydrogenase E1 component subunit beta: Alide_0629.
- Links 3-Methyl-1-hydroxybutyl-ThPP + Enzyme N6-(lipoyl)lysine and Thiamin diphosphate + [Dihydrolipoyllysine-residue (2-methylpropanoyl)transferase] S-(3-methylbutanoyl)dihydrolipoyllysine. 3-Methyl-1-hydroxybutyl-ThPP + Enzyme N6-(lipoyl)lysine <=> [Dihydrolipoyllysine-residue (2-methylpropanoyl)transferase] S-(3-methylbutanoyl)dihydrolipoyllysine + Thiamin diphosphate (R07602, EC 1.2.4.4). Catalysed by 2-oxoisovalerate dehydrogenase E1 component subunit alpha: Alide_0628; 2-oxoisovalerate dehydrogenase E1 component subunit beta: Alide_0629.
- Links Thiamin diphosphate + (S)-3-Methyl-2-oxopentanoic acid and 2-Methyl-1-hydroxybutyl-ThPP. (S)-3-Methyl-2-oxopentanoic acid + Thiamin diphosphate <=> 2-Methyl-1-hydroxybutyl-ThPP + CO2 (R07603, EC 1.2.4.4). Catalysed by 2-oxoisovalerate dehydrogenase E1 component subunit alpha: Alide_0628; 2-oxoisovalerate dehydrogenase E1 component subunit beta: Alide_0629.
- Links 2-Methyl-1-hydroxybutyl-ThPP + Enzyme N6-(lipoyl)lysine and Thiamin diphosphate + [Dihydrolipoyllysine-residue (2-methylpropanoyl)transferase] S-(2-methylbutanoyl)dihydrolipoyllysine. 2-Methyl-1-hydroxybutyl-ThPP + Enzyme N6-(lipoyl)lysine <=> [Dihydrolipoyllysine-residue (2-methylpropanoyl)transferase] S-(2-methylbutanoyl)dihydrolipoyllysine + Thiamin diphosphate (R07604, EC 1.2.4.4). Catalysed by 2-oxoisovalerate dehydrogenase E1 component subunit alpha: Alide_0628; 2-oxoisovalerate dehydrogenase E1 component subunit beta: Alide_0629.
- [Dihydrolipoyllysine-residue succinyltransferase] S-glutaryldihydrolipoyllysine => Enzyme N6-(dihydrolipoyl)lysine + Glutaryl-CoA. Glutaryl-CoA + Enzyme N6-(dihydrolipoyl)lysine <=> CoA + [Dihydrolipoyllysine-residue succinyltransferase] S-glutaryldihydrolipoyllysine (R02571, EC 2.3.1.61). Catalysed by 2-oxoglutarate dehydrogenase E2 component (dihydrolipoamide succinyltransferase): Alide_2669.
- [Dihydrolipoyllysine-residue succinyltransferase] S-succinyldihydrolipoyllysine => Succinyl-CoA + Enzyme N6-(dihydrolipoyl)lysine. Succinyl-CoA + Enzyme N6-(dihydrolipoyl)lysine <=> CoA + [Dihydrolipoyllysine-residue succinyltransferase] S-succinyldihydrolipoyllysine (R02570, EC 2.3.1.61). Catalysed by 2-oxoglutarate dehydrogenase E2 component (dihydrolipoamide succinyltransferase): Alide_2669.
- (R)-Lipoate => Lipoyl-AMP. ATP + (R)-Lipoate <=> Diphosphate + Lipoyl-AMP (R07770, EC 6.3.1.20). Catalysed by lipoate---protein ligase: Alide_0400, Alide_2337.
- Octanoic acid => [Lipoyl-carrier protein E2]-N6-octanoyl-L-lysine. ATP + Octanoic acid + Lipoyl-carrier protein E2 <=> [Lipoyl-carrier protein E2]-N6-octanoyl-L-lysine + AMP + Diphosphate (R12429, EC 6.3.1.20). Catalysed by lipoate---protein ligase: Alide_0400, Alide_2337.
- (R)-Lipoate => Lipoylprotein. ATP + (R)-Lipoate + Glycine cleavage system H <=> Lipoylprotein + AMP + Diphosphate (R12433, EC 6.3.1.20). Catalysed by lipoate---protein ligase: Alide_0400, Alide_2337.
- Dihydrolipoate => Dihydrolipoyl-AMP. ATP + Dihydrolipoate <=> Dihydrolipoyl-AMP + Diphosphate (R12434). Catalysed by lipoate---protein ligase: Alide_0400, Alide_2337.
- (R)-Lipoate => Enzyme N6-(lipoyl)lysine. ATP + (R)-Lipoate + Lipoyl-carrier protein E2 <=> Enzyme N6-(lipoyl)lysine + AMP + Diphosphate (R12449, EC 6.3.1.20). Catalysed by lipoate---protein ligase: Alide_0400, Alide_2337.

Modules complete in this genome
- Glycine cleavage system (M00621)
- Pyruvate oxidation, pyruvate => acetyl-CoA (M00307)
- Lipoic acid biosynthesis, plants and bacteria, octanoyl-ACP => dihydrolipoyl-E2/H (M00881)
